Organism: Zafaria cholistanensis. Proteins placed by automatic annotation (unreviewed entries).

Member: UDP-glucose 4-epimerase (EC 5.1.3.2). Genes: galE (NCCP1664_03890, A0A5A7NP02)
  UDP-alpha-D-glucose = UDP-alpha-D-galactose [RHEA:22168]

Pathway: galactose metabolism (carbohydrate metabolism) in Zafaria cholistanensis.
